Pathway: Other glycan degradation - Ictalurus punctatus (channel catfish)
KEGG pathway ipu00511
Organism: Ictalurus punctatus (channel catfish) (Eukaryotes > Animals > Fishes > Siluriformes)
The steps and any description are KEGG's general ones. This genome's genes are matched to them by orthology.
Class: Metabolism > Glycan biosynthesis and metabolism

Genes
neu1 (108272740): sialidase-1 [K01186; EC 3.2.1.18]
108272741: sialidase-1 [K01186; EC 3.2.1.18]
man2c1 (108275132): alpha-mannosidase 2C1 [K01191; EC 3.2.1.24]
manba (108263548): beta-mannosidase isoform X1 [K01192; EC 3.2.1.25]
gba1 (108267062): lysosomal acid glucosylceramidase isoform X1 [K01201; EC 3.2.1.45]
fuca1.2 (108257267): alpha-L-fucosidase 1, tandem duplicate 2 [K01206; EC 3.2.1.51]
fuca2 (108270046): plasma alpha-L-fucosidase [K01206; EC 3.2.1.51]
engase (108255229): cytosolic endo-beta-N-acetylglucosaminidase isoform X1 [K01227; EC 3.2.1.96]
aga (100528085): N(4)-(beta-N-acetylglucosaminyl)-L-asparaginase precursor [K01444; EC 3.5.1.26]
zgc:153169 (108263419): N(4)-(Beta-N-acetylglucosaminyl)-L-asparaginase isoform X1 [K01444; EC 3.5.1.26]
glb1 (108260601): beta-galactosidase [K12309; EC 3.2.1.23]
man2b1 (108259485): lysosomal alpha-mannosidase [K12311; EC 3.2.1.24]
man2b2 (108267862): epididymis-specific alpha-mannosidase isoform X1 [K12312; EC 3.2.1.24]
108279382: sialidase-4 [K12357; EC 3.2.1.18]
108280464: sialidase-3 [K12357; EC 3.2.1.18]
neu4 (108280893): sialidase-4 [K12357; EC 3.2.1.18]
hexb (108260279): beta-hexosaminidase subunit beta isoform X1 [K12373; EC 3.2.1.52]
hexa (108274478): beta-hexosaminidase subunit alpha isoform X1 [K12373; EC 3.2.1.52]
hexd (108273970): hexosaminidase D isoform X2 [K14459; EC 3.2.1.52]
zgc:113333 (108281014): beta-N-acetylhexosaminidase isoform X1 [K14459; EC 3.2.1.52]
gba2 (108267970): non-lysosomal glucosylceramidase [K17108; EC 3.2.1.45]
